Dimethylallyl diphosphate biosynthesis in Schumannella luteola

Class: Isoprenoid biosynthesis. Proteins placed by automatic annotation (unreviewed entries).

Sub-pathway: dimethylallyl diphosphate from (2E)-4-hydroxy-3-methylbutenyl diphosphate
Step 1 of 1: 4-hydroxy-3-methylbut-2-enyl diphosphate reductase (EC 1.17.7.4). Genes: ispH (BJ979_002061, A0A852YQE2)
  isopentenyl diphosphate + 2 oxidized [2Fe-2S]-[ferredoxin] + H2O = (2E)-4-hydroxy-3-methylbut-2-enyl diphosphate + 2 reduced [2Fe-2S]-[ferredoxin] + 2 H(+) [RHEA:24488]
  dimethylallyl diphosphate + 2 oxidized [2Fe-2S]-[ferredoxin] + H2O = (2E)-4-hydroxy-3-methylbut-2-enyl diphosphate + 2 reduced [2Fe-2S]-[ferredoxin] + 2 H(+) [RHEA:24825]

Sub-pathway: dimethylallyl diphosphate from isopentenyl diphosphate
Step 1 of 1: isopentenyl-diphosphate Delta-isomerase (EC 5.3.3.2). Genes: idi (BJ979_000797, A0A852YAE9)
  isopentenyl diphosphate = dimethylallyl diphosphate [RHEA:23284]
